Organism: Clostridium combesii. Proteins placed by automatic annotation (unreviewed entries).

Sub-pathway: isopentenyl diphosphate from 1-deoxy-D-xylulose 5-phosphate
Step 1 of 6: 1-deoxy-D-xylulose-5-phosphate reductoisomerase (EC 1.1.1.267). Genes: dxr (CS538_16560, A0A2G7H6Q4)
  2-C-methyl-D-erythritol 4-phosphate + NADP(+) = 1-deoxy-D-xylulose 5-phosphate + NADPH + H(+) [RHEA:13717]
Step 2 of 6: 2-C-methyl-D-erythritol 4-phosphate cytidylyltransferase (EC 2.7.7.60). Genes: ispD (CS538_17805, A0A2G7H5W4)
  2-C-methyl-D-erythritol 4-phosphate + CTP + H(+) = 4-CDP-2-C-methyl-D-erythritol + diphosphate [RHEA:13429]
Step 3 of 6: 4-(cytidine 5'-diphospho)-2-C-methyl-D-erythritol kinase (EC 2.7.1.148). Genes: ispE (CS538_11060, A0A2G7HFR7)
  4-CDP-2-C-methyl-D-erythritol + ATP = 4-CDP-2-C-methyl-D-erythritol 2-phosphate + ADP + H(+) [RHEA:18437]
Step 4 of 6: 2-C-methyl-D-erythritol 2,4-cyclodiphosphate synthase (EC 4.6.1.12). Genes: ispF (CS538_10790, A0A2G7HHM8)
  4-CDP-2-C-methyl-D-erythritol 2-phosphate = 2-C-methyl-D-erythritol 2,4-cyclic diphosphate + CMP [RHEA:23864]
Step 5 of 6: (E)-4-hydroxy-3-methylbut-2-enyl-diphosphate synthase (flavodoxin) (EC 1.17.7.3). Genes: ispG (CS538_16570, A0A2G7H6R5)
  (2E)-4-hydroxy-3-methylbut-2-enyl diphosphate + oxidized [flavodoxin] + H2O + 2 H(+) = 2-C-methyl-D-erythritol 2,4-cyclic diphosphate + reduced [flavodoxin] [RHEA:43604]
Step 6 of 6: 4-hydroxy-3-methylbut-2-enyl diphosphate reductase (EC 1.17.7.4). Genes: ispH (CS538_04165, A0A2G7HMS7)
  dimethylallyl diphosphate + 2 oxidized [2Fe-2S]-[ferredoxin] + H2O = (2E)-4-hydroxy-3-methylbut-2-enyl diphosphate + 2 reduced [2Fe-2S]-[ferredoxin] + 2 H(+) [RHEA:24825]
  isopentenyl diphosphate + 2 oxidized [2Fe-2S]-[ferredoxin] + H2O = (2E)-4-hydroxy-3-methylbut-2-enyl diphosphate + 2 reduced [2Fe-2S]-[ferredoxin] + 2 H(+) [RHEA:24488]

Pathway: isopentenyl diphosphate biosynthesis via DXP pathway (isoprenoid biosynthesis) in Clostridium combesii.
